Entner-Doudoroff pathway in Pseudosulfitobacter pseudonitzschiae SMR1

Genome GCF_002222635.1 (Alphaproteobacteria); 1 of 1 orthologous groups present.

- Eda, 2-keto-3-deoxy-6-phosphogluconate aldolase (COG0800; EC 4.1.2.14): SULPSESMR1_RS04960 (WP_089419821.1, 213 aa), SULPSESMR1_RS10570 (WP_089420781.1, 203 aa)
